A KEGG organism pathway
Organism: Pontivivens ytuae (Prokaryotes > Bacteria > Alphaproteobacteria > Pontivivens)
Genes are placed on KEGG's reference pathway by orthology. The organism may not use every step.

Interactions and regulation (reference wiring, genes placed by orthology):
- Key: -> activation, -| inhibition, => induced expression, =| repressed expression, --- binding, -+- dissociation, ..> indirect effect, -/- lost interaction, ... state change.
- I0K15_11340 [cciR] =| I0K15_11340 [cciR]
- I0K15_14795 [crp] => I0K15_12455 [zur]/I0K15_16190 [zur]

Genes:
- hfq (I0K15_19260): RNA chaperone Hfq [K03666]
- I0K15_19630: anthranilate synthase component I [K01657; EC 4.1.3.27]
- I0K15_19640: aminodeoxychorismate/anthranilate synthase component II [K01658; EC 4.1.3.27]
- I0K15_16470: 3-deoxy-7-phosphoheptulonate synthase class II [K01626; EC 2.5.1.54]
- I0K15_02325: extracellular solute-binding protein [K02055]
- I0K15_02310: ABC transporter permease [K02053]
- I0K15_02315: ABC transporter permease [K02054]
- I0K15_02330: ABC transporter ATP-binding protein [K02052]
- I0K15_00580: ABC transporter substrate-binding protein [K01999]
- I0K15_01440: substrate-binding protein [K01999]
- I0K15_01790: ABC transporter substrate-binding protein [K01999]
- I0K15_06770: ABC transporter substrate-binding protein [K01999]
- I0K15_14715: ABC transporter substrate-binding protein [K01999]
- I0K15_14725: ABC transporter substrate-binding protein [K01999]
- I0K15_00605: branched-chain amino acid ABC transporter permease [K01997]
- I0K15_01435: branched-chain amino acid ABC transporter permease [K01997]
- I0K15_06790: branched-chain amino acid ABC transporter permease [K01997]
- I0K15_14695: branched-chain amino acid ABC transporter permease [K01997]
- I0K15_00600: branched-chain amino acid ABC transporter permease [K01998]
- I0K15_06795: branched-chain amino acid ABC transporter permease [K01998]
- I0K15_14710: branched-chain amino acid ABC transporter permease [K01998]
- I0K15_00595: ABC transporter ATP-binding protein [K01995]
- I0K15_01425: ABC transporter ATP-binding protein [K01995]
- I0K15_06775: ABC transporter ATP-binding protein [K01995]
- I0K15_14685: ABC transporter ATP-binding protein [K01995]
- I0K15_00590: ABC transporter ATP-binding protein [K01996]
- I0K15_01420: ABC transporter ATP-binding protein [K01996]
- I0K15_06785: ABC transporter ATP-binding protein [K01996]
- I0K15_14720: ABC transporter ATP-binding protein [K01996]
- I0K15_11340: LuxR family transcriptional regulator [K19731]
- I0K15_00585: long-chain fatty acid--CoA ligase [K01897; EC 6.2.1.3]
- I0K15_03610: AMP-binding protein [K01897; EC 6.2.1.3]
- I0K15_14675: AMP-binding protein [K01897; EC 6.2.1.3]
- I0K15_14795: Crp/Fnr family transcriptional regulator [K10914]
- I0K15_12455: transcriptional repressor [K09823]
- I0K15_16190: transcriptional repressor [K09823]
- ribA (I0K15_06815): GTP cyclohydrolase II [K01497; EC 3.5.4.25]
- ribD (I0K15_01945): bifunctional diaminohydroxyphosphoribosylaminopyrimidine deaminase/5-amino-6-(5-phosphoribosylamino)uracil reductase RibD [K11752; EC 3.5.4.26, 1.1.1.193]
- I0K15_13270: RibD family protein [K11752; EC 3.5.4.26, 1.1.1.193]
- I0K15_03190: acyl-homoserine-lactone synthase [K22968; EC 2.3.1.184]
- I0K15_12690: peptide ABC transporter substrate-binding protein [K15580]
- oppB (I0K15_12695): oligopeptide ABC transporter permease OppB [K15581]
- I0K15_12700: ABC transporter permease subunit [K15582]
- I0K15_12710: ABC transporter ATP-binding protein [K10823]
- I0K15_01035: peptide ABC transporter substrate-binding protein [K02035]
- I0K15_01350: ABC transporter substrate-binding protein [K02035]
- I0K15_01740: ABC transporter substrate-binding protein [K02035]
- I0K15_02135: ABC transporter substrate-binding protein [K02035]
- I0K15_04080: ABC transporter substrate-binding protein [K02035]
- I0K15_07790: ABC transporter substrate-binding protein [K02035]
- I0K15_07800: ABC transporter substrate-binding protein [K02035]
- I0K15_10485: ABC transporter substrate-binding protein [K02035]
- I0K15_17235: ABC transporter substrate-binding protein [K02035]
- I0K15_01030: ABC transporter permease [K02033]
- I0K15_01345: ABC transporter permease [K02033]
- I0K15_01735: ABC transporter permease [K02033]
- I0K15_02130: ABC transporter permease [K02033]
- I0K15_04100: ABC transporter permease [K02033]
- I0K15_07775: ABC transporter permease [K02033]
- I0K15_07805: ABC transporter permease [K02033]
- I0K15_10495: ABC transporter permease [K02033]
- I0K15_17230: ABC transporter permease [K02033]
- I0K15_01025: ABC transporter permease [K02034]
- I0K15_01340: ABC transporter permease [K02034]
- I0K15_01730: ABC transporter permease [K02034]
- I0K15_02125: ABC transporter permease [K02034]
- I0K15_04105: ABC transporter permease [K02034]
- I0K15_07770: ABC transporter permease subunit [K02034]
- I0K15_07810: ABC transporter permease [K02034]
- I0K15_10500: ABC transporter permease [K02034]
- I0K15_17225: ABC transporter permease [K02034]
- I0K15_01045: ABC transporter ATP-binding protein [K02031]
- I0K15_01335: ABC transporter ATP-binding protein [K02031]
- I0K15_01750: ABC transporter ATP-binding protein [K02031]
- I0K15_02120: ABC transporter ATP-binding protein [K02031]
- I0K15_04085: ABC transporter ATP-binding protein [K02031]
- I0K15_07785: ABC transporter ATP-binding protein [K02031]
- I0K15_07815: ABC transporter ATP-binding protein [K02031]
- I0K15_10505: ABC transporter ATP-binding protein [K02031]
- I0K15_17215: ABC transporter ATP-binding protein [K02031]
- I0K15_01040: dipeptide ABC transporter ATP-binding protein [K02032]
- I0K15_01745: dipeptide ABC transporter ATP-binding protein [K02032]
- I0K15_04090: ABC transporter ATP-binding protein [K02032]
- I0K15_15015: tagatose 1,6-diphosphate aldolase [K01635; EC 4.1.2.40]
- yidC (I0K15_05785): membrane protein insertase YidC [K03217]
- secE (I0K15_11575): preprotein translocase subunit SecE [K03073]
- secG (I0K15_18845): preprotein translocase subunit SecG [K03075]
- secY (I0K15_11745): preprotein translocase subunit SecY [K03076]
- yajC (I0K15_00775): preprotein translocase subunit YajC [K03210]
- I0K15_00100: hypothetical protein [K03070; EC 7.4.2.8]
- secA (I0K15_06495): preprotein translocase subunit SecA [K03070; EC 7.4.2.8]
- ftsY (I0K15_03420): signal recognition particle-docking protein FtsY [K03110]
- secB (I0K15_09290): protein-export chaperone SecB [K03071]
- ffh (I0K15_13915): signal recognition particle protein [K03106; EC 3.6.5.4]

Name of this pathway: Quorum sensing - Pontivivens ytuae
KEGG pathway poz02024
Class: Cellular Processes > Cellular community - prokaryotes
